Organism: Rattus norvegicus (translated from human by orthology)
Evidence: text mining, prediction, high-throughput screens or automatic expansion of pathway diagrams; not curated as such by hand

Text-mined or predicted regulation:
1. Gata4 (Transcription factor GATA-4) induces transcription of [this gene product] [TFactS, DoRothEA confidence D; PMID 17290010]
2. Hnf4a induces transcription of [this gene product] [ExTRI, HOCOMOCO, JASPAR, PAZAR, DoRothEA confidence C; PMID 15831710]
3. Smad3 (SMAD family member 3) induces transcription of [this gene product] [TFactS, DoRothEA confidence D; PMID 17290010]
4. Smad4 (SMAD family member 4) induces transcription of [this gene product] [TFactS, DoRothEA confidence D; PMID 17290010]
5. Transcription factors without a cited paper, each regulates transcription of [this gene product]: A0A0G2JSI8 [DoRothEA-reviews, RegNetwork, TRED, DoRothEA confidence D]; A0A8I5ZMQ8, Foxa1, Tfap2c, Tp53 [PAZAR, DoRothEA confidence D]; A0A8I6A7Z0, A6KCU0, Rara, Sp1, Tfap2a [RegNetwork, TRED, DoRothEA confidence D]; Esr1 [ENCODE-proximal, PAZAR, DoRothEA confidence D]

Target: Akp3
Identifier: A0A0G2JZL2